Isopentenyl diphosphate biosynthesis via mevalonate pathway in Sphaeramia orbicularis

Class: Isoprenoid biosynthesis. Proteins placed by automatic annotation (unreviewed entries).

Sub-pathway: isopentenyl diphosphate from (R)-mevalonate
Step 1 of 3: mevalonate kinase (EC 2.7.1.36). Genes: mvk (A0A673CT70)
  (R)-mevalonate + ATP = (R)-5-phosphomevalonate + ADP + H(+) [RHEA:17065]
Step 2 of 3: phosphomevalonate kinase (EC 2.7.4.2). Genes: ENSSORG00005024928.1 (A0A673CNW0)
  (R)-5-phosphomevalonate + ATP = (R)-5-diphosphomevalonate + ADP [RHEA:16341]
